Phytohormone action > cytokinin > biosynthesis > cytokinin phosphoribohydrolase
Saccharum spontaneum, MapMan bin assignment (PLAZA 5.0)

Identifier: 11.4.1.2
Parent bin: Phytohormone action > cytokinin > biosynthesis

Genes assigned to this bin (30):
Sspon.01G0009640-3D Sspon.01G0009650-1A Sspon.01G0009650-2B Sspon.01G0019540-1A Sspon.01G0019540-2B Sspon.01G0019540-3C Sspon.01G0019540-4D Sspon.01G0025790-1A Sspon.01G0025790-2B Sspon.01G0025790-3C Sspon.01G0033560-1A Sspon.01G0033560-2D Sspon.01G0039330-1B Sspon.02G0008570-1A Sspon.02G0008570-2C Sspon.03G0007950-1A Sspon.03G0007950-2B Sspon.03G0007950-3C Sspon.03G0012280-1A Sspon.03G0012280-2B Sspon.03G0012280-3C Sspon.06G0005750-1A Sspon.06G0005750-2B Sspon.07G0000380-1A Sspon.07G0000380-2B
Sspon.07G0000380-3C Sspon.07G0000380-4D Sspon.07G0003120-1A Sspon.07G0003120-2B Sspon.07G0003120-3D
